MapMan bin: Vesicle trafficking > exocytic trafficking > exocytosis regulation > Exocyst-associated SCD complex > component SCD1
Species: Oryza alta
Database: MapMan bin assignment (PLAZA 5.0)
Identifier: 22.5.2.1.1
Parent bin: Vesicle trafficking > exocytic trafficking > exocytosis regulation > Exocyst-associated SCD complex

Genes assigned to this bin (2):
- GWHGAZTO055849
- GWHGAZTO003489
